L-leucine biosynthesis in Puia dinghuensis

Class: Amino-acid biosynthesis. Proteins placed by automatic annotation (unreviewed entries).

Sub-pathway: L-leucine from 3-methyl-2-oxobutanoate
Step 2 of 4: 3-isopropylmalate dehydratase (EC 4.2.1.33). Genes: GCM10011511_16340 (A0A8J2UBA9), leuC (GCM10011511_16350, A0A8J2UBJ1), leuC (GCM10011511_43550, A0A8J2XUY1), leuD (GCM10011511_43560, A0A8J2XV81)
  (2R,3S)-3-isopropylmalate = (2S)-2-isopropylmalate [RHEA:32287]
Step 3 of 4: 3-isopropylmalate dehydrogenase (EC 1.1.1.85). Genes: leuB (GCM10011511_16320, A0A8J2UBF7), leuB (GCM10011511_43570, A0A8J2XVW9)
  (2R,3S)-3-isopropylmalate + NAD(+) = 4-methyl-2-oxopentanoate + CO2 + NADH [RHEA:32271]
Step 4 of 4: branched-chain-amino-acid transaminase (EC 2.6.1.42). Genes: ilvE (GCM10011511_43580, A0A8J2UGU4)
  L-leucine + 2-oxoglutarate = 4-methyl-2-oxopentanoate + L-glutamate [RHEA:18321]
  L-isoleucine + 2-oxoglutarate = (S)-3-methyl-2-oxopentanoate + L-glutamate [RHEA:24801]
  L-valine + 2-oxoglutarate = 3-methyl-2-oxobutanoate + L-glutamate [RHEA:24813]
Step 4 of 4: branched-chain-amino-acid transaminase (EC 2.6.1.42). Genes: ilvE (GCM10011511_41080, A0A8J2UG88)
  L-leucine + 2-oxoglutarate = 4-methyl-2-oxopentanoate + L-glutamate [RHEA:18321]
  L-valine + 2-oxoglutarate = 3-methyl-2-oxobutanoate + L-glutamate [RHEA:24813]
  L-isoleucine + 2-oxoglutarate = (S)-3-methyl-2-oxopentanoate + L-glutamate [RHEA:24801]
Step 4 of 4: branched-chain-amino-acid transaminase (EC 2.6.1.42). Genes: GCM10011511_57160 (A0A8J2UKH9)
  L-isoleucine + 2-oxoglutarate = (S)-3-methyl-2-oxopentanoate + L-glutamate [RHEA:24801]
  L-valine + 2-oxoglutarate = 3-methyl-2-oxobutanoate + L-glutamate [RHEA:24813]
  L-leucine + 2-oxoglutarate = 4-methyl-2-oxopentanoate + L-glutamate [RHEA:18321]
